Cell cycle organisation > mitosis and meiosis > meiotic recombination > meiotic double strand break processing > MRE11-RAD50-NBS1 (MRN) complex > component NBS1
Oryza sativa ssp. japonica, MapMan bin assignment (PLAZA 5.0)

Identifier: 13.3.5.3.1.3
Parent bin: Cell cycle organisation > mitosis and meiosis > meiotic recombination > meiotic double strand break processing > MRE11-RAD50-NBS1 (MRN) complex

Genes assigned to this bin (1):
- LOC4348951 (nijmegen breakage syndrome 1 protein-like)
